Pathway: Fatty acid degradation - Sporomusa ovata
KEGG pathway sova00071
Organism: Sporomusa ovata (Prokaryotes > Bacteria > other Bacillota > Sporomusa)
Derived from the reference map by orthology, which does not show that the pathway is active here.
Only part of this genome's gene assignments is listed here.
Class: Metabolism > Lipid metabolism

[Reactions]
Hexadecanoic acid <=> Palmitoyl-CoA. ATP + Hexadecanoic acid + CoA <=> AMP + Palmitoyl-CoA + Diphosphate (R01280, EC 6.2.1.3). Catalysed by long-chain-fatty-acid---CoA ligase: lcfB_2 (SOV_11080), SOV_29620.
Primary alcohol <=> Aldehyde. Primary alcohol + NAD+ <=> Aldehyde + NADH + H+ (R00623, EC 1.1.1.1). Catalysed by alcohol dehydrogenase: dhaT (SOV_08810), adhB_1 (SOV_12350), adhB_2 (SOV_37950), adhB_3 (SOV_37960).

[Modules complete in this genome]
beta-Oxidation, acyl-CoA synthesis (M00086)
